A KEGG organism pathway
Organism: Streptococcus anginosus SA1 (Prokaryotes > Bacteria > Bacilli > Streptococcus)
Genes are placed on KEGG's reference pathway by orthology. The organism may not use every step.

## Reactions
5-Amino-6-(5'-phospho-D-ribitylamino)uracil => 5-Amino-6-(1-D-ribitylamino)uracil. 5-Amino-6-(5'-phospho-D-ribitylamino)uracil + H2O <=> 5-Amino-6-(1-D-ribitylamino)uracil + Orthophosphate (R07280, EC 3.1.3.104). Catalysed by 5-amino-6-(5-phospho-D-ribitylamino)uracil phosphatase: DK43_08665.
Riboflavin => FMN. ATP + Riboflavin <=> ADP + FMN (R00549, EC 2.7.1.26). Catalysed by riboflavin kinase / FMN adenylyltransferase: DK43_04485.
FMN => FAD. ATP + FMN <=> Diphosphate + FAD (R00161, EC 2.7.7.2). Catalysed by riboflavin kinase / FMN adenylyltransferase: DK43_04485.
Dimethylallyl diphosphate => Dimethylallyl phosphate. Dimethylallyl diphosphate + H2O <=> Dimethylallyl phosphate + Orthophosphate (R12896, EC 3.6.1.-). Catalysed by ADP-ribose diphosphatase: DK43_07520.

The pathway described above: Riboflavin metabolism - Streptococcus anginosus SA1
KEGG pathway sans00740
Class: Metabolism > Metabolism of cofactors and vitamins
